Lipid metabolism > lipid trafficking > endoplasmic reticulum-plasma membrane lipid transfer
Anthoceros agrestis, MapMan bin assignment (PLAZA 5.0)

Identifier: 5.8.1
Parent bin: Lipid metabolism > lipid trafficking
Child terms with annotated genes: Lipid metabolism > lipid trafficking > endoplasmic reticulum-plasma membrane lipid transfer > lipid transfer protein (ORP3a) (1)

Lipid metabolism > lipid trafficking > endoplasmic reticulum-plasma membrane lipid transfer > lipid transfer protein (ORP3a) (1):
AagrBONN_evm.TU.Sc2ySwM_340.196
